Tyrosine metabolism in Gardnerella greenwoodii 00703Dmash
Subsystem of 698960.3 (emmamglass/bacterialvaginosis_interactions), a genome-scale metabolic model of Gardnerella greenwoodii 00703Dmash. It holds 5 reactions and 4 genes.
The model file names no subsystems; reactions are grouped by the subsystem or pathway that their identifiers have in BiGG, VMH, KEGG or MetaCyc, so a group may be only a fragment of its pathway.
The model names genes by KEGG entries, such as gva:HMPREF0424_0254. These are probably homologs, not this organism's own genes.

1. 3,4-Dihydroxyphenylglycolaldehyde Reductase, EC 1.1.1.1
   3,4-Dihydroxymandelaldehyde + NADH + H+ <=> 3,4-Dihydroxyphenylethyleneglycol + NAD  (cytosol)
   Genes: gva:HMPREF0424_0254

2. 3-(4-Hydroxyphenyl)pyruvate keto-enol-isomerase, EC 5.3.2.1
   p-hydroxyphenylpyruvate => 4-Hydroxy-enol-phenylpyruvate  (cytosol)
   Genes: tee:Tel_09965

3. 3,4-Dihydroxy-L-Phenylalanine:Oxygen 4,5-Oxidoreductase (Recyclizing), EC 1.13.11.-, 1.13.11.29
   L-Dopa + O2 => 4-(L-Alanin-3-yl)-2-hydroxy-cis,cis-muconate 6-semialdehyde + H+  (cytosol)
   Genes: mtv:RVBD_0781

4. 5-Oxopent-3-ene-1,2,5-tricarboxylate carboxy-lyase, EC 4.1.1.68
   5-Carboxy-2-oxohept-3-enedioate + H+ => 2-Hydroxyhepta-2,4-dienedioate + CO2  (cytosol)
   Genes: aad:TC41_0457

5. rxn02885, EC 5.3.2.M1, 5.3.3.-
   2-Oxohept-3-enedioate <=> 2-Hydroxyhepta-2,4-dienedioate  (cytosol)
   Genes: aad:TC41_0457

Genes: gva:HMPREF0424_0254, tee:Tel_09965, mtv:RVBD_0781, aad:TC41_0457